Organism: Pan paniscus
Source: Rat Genome Database Pathway Ontology annotations
Evidence codes: ISO sequence orthology

Genes annotated directly (1):
- SLC6A4 (solute carrier family 6 member 4): ISO PMID:12220705

Further genes annotated to more specific terms (38):
GRIN1, OPRM1, CYP3A4, CACNA2D2, PCSK2, DRD1, FXYD2, ATP1B2, CYP2C19, SCN1B, MAOB, ATP1A4, GRIN3A, CYP3A5, ATP1A3, SLC6A3, CACNA1A, CHRNB2, POMC, CACNB1, CYP2C9, GRIN2A, SCN10A, ATP1B3, ATP1B4,
ATP1B1, SLC6A2, ATP1A1, LOC100988273, MAOA, CYP3A7, KCNIP2, ATP1A2, ADRA1A, AOX1, KCND2, HTR1A, CHRNA4

Pathway: selective serotonin uptake inhibitor drug pathway
The pharmacokinetics and pharmacodynamics of selective serotonin uptake  inhibitor drugs.
Identifier: PW:0002115
Parent terms: is a antidepressant drug pathway
Child terms with annotated genes: fluoxetine drug pathway (35); escitalopram drug pathway (30); citalopram drug pathway (36)
